One subsystem of 512402.5 (emmamglass/ProbioticsAndWomensHealth), a genome-scale metabolic model of Mycobacterium heraklionense: 9 reactions and 27 genes.
The model file names no subsystems; reactions are grouped by the subsystem or pathway that their identifiers have in BiGG, VMH, KEGG or MetaCyc, so a group may be only a fragment of its pathway.
The model names genes by KEGG entries, such as mmin:MMIN_10780. These are probably homologs, not this organism's own genes.

- HCN + H2S2O3 <-> Thiocyanate + H+ + Sulfite in the cytosol. thiosulfate:cyanide sulfurtranserase (EC 2.8.1.1), encoded by mmin:MMIN_10780 or mhib:MHIB_10100 or mmin:MMIN_07740 or bri:FDF13_08965 or rop:ROP_30000.
- 3-phosphoadenylylsulfate + trdrd <-> Adenosine 3-5-bisphosphate + H+ + Sulfite + trdox in the cytosol. Phosphoadenylyl-Sulfate Reductase (Thioredoxin) (EC 1.8.4.8), encoded by mjd:JDM601_1518.
- Alkanesulfonate + O2 + FMNH2 <-> H2O + FMN + Sulfite + RCHO in the cytosol. alkanesulfonate, reduced-FMN:oxygen oxidoreductase (EC 1.14.14.5), encoded by mter:4434518_00198 or calo:Cal7507_0667 or pam:PANA_1376 or nsh:GXM_07459 or bra:BRADO4512 or mno:Mnod_2665 or meti:DK427_08885 or toq:HCG51_03675 or pve:UC34_16360 or mhib:MHIB_19990.
- 6 H+ + Sulfite + 6 Reducedferredoxin <-> 3 H2O + H2S + 6 Oxidizedferredoxin in the cytosol. Sulfite Reductase (Ferredoxin) (EC 1.8.7.1), encoded by mter:4434518_01415.
- H2O + Sulfite + 2 Cytochrome c3+ <-> Sulfate + 3 H+ + 2 Cytochrome c2+ in the cytosol. Sulfite:ferricytochrome-c oxidoreductase (EC 1.8.2.1), encoded by amim:MIM_c12620 or scya:EJ357_02505.
- H2O + 3-phosphoadenylylsulfate -> Phosphate + APS in the cytosol. 3'-Phospho-5'-Adenylyl Sulfate 3'-Phosphohydrolase (EC 3.1.3.7), encoded by mmin:MMIN_28820 or mhib:MHIB_12100 or rhw:BFN03_11390 or mhib:MHIB_20060.
- APS + FADH2 -> FAD + AMP + H+ + Sulfite in the cytosol. Amp,Sulfite:Acceptor Oxidoreductase (Adenosine-5'-Phosphosulfate-Forming) (EC 1.8.99.2), encoded by deo:CAY53_05540 or hals:D7D81_17750.
- Decylubiquinone + 2 H2S2O3 <-> Decylubiquinol + Tetrathionate in the cytosol. thiosulfate:6-decylubiquinone oxidoreductase (EC 1.8.5.2), encoded by plak:A1s21155_01840 or clg:Calag_1231.
- H2O + Homocysteine -> NH3 + H+ + 2-Oxobutyrate + H2S in the cytosol. L-Homocysteine Hydrogen-Sulfide-Lyase (Deaminating; 2-Oxobutanoate-Forming) (EC 4.4.1.2), no gene assigned.

Genes: mmin:MMIN_10780, mhib:MHIB_10100, mmin:MMIN_07740, bri:FDF13_08965, rop:ROP_30000, mjd:JDM601_1518, mter:4434518_00198, calo:Cal7507_0667, pam:PANA_1376, nsh:GXM_07459, bra:BRADO4512, mno:Mnod_2665, meti:DK427_08885, toq:HCG51_03675, pve:UC34_16360, mhib:MHIB_19990, mmin:MMIN_28820, mhib:MHIB_12100, rhw:BFN03_11390, mhib:MHIB_20060, plak:A1s21155_01840, clg:Calag_1231, deo:CAY53_05540, hals:D7D81_17750, mter:4434518_01415, amim:MIM_c12620, scya:EJ357_02505

Subsystem: Sulfur metabolism